Pyruvate oxidation in Cloacibacterium normanense NRS-1

Genome GCF_003860565.1 (Bacteroidota); 8 of 10 orthologous groups present.

- AcoB, Pyruvate/2-oxoglutarate/acetoin dehydrogenase complex, dehydrogenase (E1) component, beta subunit (COG0022; EC 1.2.4.1): EB819_RS05355 (WP_069799300.1, 809 aa), EB819_RS06390 (WP_069796673.1, 659 aa), EB819_RS06615 (WP_069796745.1, 692 aa), EB819_RS08870 (WP_317126158.1, 335 aa)
  N(6)-[(R)-lipoyl]-L-lysyl-[protein] + pyruvate + H(+) = N(6)-[(R)-S(8)-acetyldihydrolipoyl]-L-lysyl-[protein] + CO2
- AceF, Pyruvate/2-oxoglutarate dehydrogenase complex, dihydrolipoamide acyltransferase (E2) component (COG0508; EC 2.3.1.12): EB819_RS02830 (WP_069797322.1, 408 aa), EB819_RS04400 (WP_069798510.1, 537 aa), EB819_RS05120 (WP_069799058.1, 419 aa), EB819_RS06360 (WP_069796661.1, 447 aa)
  N(6)-[(R)-dihydrolipoyl]-L-lysyl-[protein] + acetyl-CoA = N(6)-[(R)-S(8)-acetyldihydrolipoyl]-L-lysyl-[protein] + CoA
- PorA, Pyruvate:ferredoxin oxidoreductase or related 2-oxoacid:ferredoxin oxidoreductase, alpha subunit (COG0674; EC 1.2.7.1): EB819_RS07305 (WP_069797017.1, 1190 aa)
  2 oxidized [2Fe-2S]-[ferredoxin] + pyruvate + CoA = 2 reduced [2Fe-2S]-[ferredoxin] + acetyl-CoA + CO2 + H(+)
- PorB, Pyruvate:ferredoxin oxidoreductase or related 2-oxoacid:ferredoxin oxidoreductase, beta subunit (COG1013; EC 1.2.7.1): EB819_RS07305 (WP_069797017.1, 1190 aa)
  2 oxidized [2Fe-2S]-[ferredoxin] + pyruvate + CoA = 2 reduced [2Fe-2S]-[ferredoxin] + acetyl-CoA + CO2 + H(+)
- PorG, Pyruvate:ferredoxin oxidoreductase or related 2-oxoacid:ferredoxin oxidoreductase, gamma subunit (COG1014; EC 1.2.7.1): EB819_RS07305 (WP_069797017.1, 1190 aa)
  2 oxidized [2Fe-2S]-[ferredoxin] + pyruvate + CoA = 2 reduced [2Fe-2S]-[ferredoxin] + acetyl-CoA + CO2 + H(+)
- AcoA, TPP-dependent pyruvate or acetoin dehydrogenase subunit alpha (COG1071; EC 1.2.4.1): EB819_RS04395 (WP_069798380.1, 333 aa), EB819_RS05355 (WP_069799300.1, 809 aa), EB819_RS06390 (WP_069796673.1, 659 aa), EB819_RS06615 (WP_069796745.1, 692 aa)
  N(6)-[(R)-lipoyl]-L-lysyl-[protein] + pyruvate + H(+) = N(6)-[(R)-S(8)-acetyldihydrolipoyl]-L-lysyl-[protein] + CO2
- PorD, Pyruvate:ferredoxin oxidoreductase or related 2-oxoacid:ferredoxin oxidoreductase, delta subunit (COG1144; EC 1.2.7.1): EB819_RS07315 (WP_069797019.1, 544 aa)
  2 oxidized [2Fe-2S]-[ferredoxin] + pyruvate + CoA = 2 reduced [2Fe-2S]-[ferredoxin] + acetyl-CoA + CO2 + H(+)
- PflD, Pyruvate-formate lyase (COG1882; EC 2.3.1.54): EB819_RS10335 (WP_069800371.1, 741 aa)
  formate + acetyl-CoA = pyruvate + CoA
Not found in this genome: AceE (COG2609), PDC1 (COG3961)
